Alternate Carbon Metabolism in Clostridium acetireducens DSM 10703
Subsystem of EMBL GEMs Clostridium acetireducens DSM 10703, a genome-scale metabolic model of Clostridium acetireducens DSM 10703. It holds 41 reactions and 35 genes.
The model file names no subsystems; reactions are grouped by the subsystem or pathway that their identifiers have in BiGG, VMH, KEGG or MetaCyc, so a group may be only a fragment of its pathway.

1. 2hh24dd hydratase
   H2O + 2-Hydroxyhepta-2-4-dienedioate -> 2,4-Dihydroxyhept-2-enedioate  (cytosol)
   Genes: WP_070111322.1

2. 2,4-dihydroxyhept-2-ene-1,7-dioic acid aldolase, EC 4.1.2.52
   2,4-Dihydroxyhept-2-enedioate -> Pyruvate + Succinic semialdehyde  (cytosol)

3. Alcohol dehydrogenase (glycerol), EC 1.1.1.72
   D-Glyceraldehyde + H+ + Nicotinamide adenine dinucleotide - reduced <-> Glycerol + Nicotinamide adenine dinucleotide  (cytosol)

4. N-acetyl-D-mannosamine kinase, EC 2.7.1.60
   N-Acetyl-D-mannosamine + ATP -> N-Acetyl-D-mannosamine 6-phosphate + ADP + H+  (cytosol)
   Genes: WP_070110556.1

5. N-acetylmannosamine 6-phosphate epimerase, EC 5.1.3.9
   N-Acetyl-D-mannosamine 6-phosphate <-> N-Acetyl-D-glucosamine 6-phosphate  (cytosol)

6. N-acetylglucosamine-6-phosphate deacetylase, EC 3.5.1.25
   N-Acetyl-D-glucosamine 6-phosphate + H2O -> Acetate + D-Glucosamine 6-phosphate  (cytosol)

7. L-fucose isomerase, EC 5.3.1.3
   D Arabinose <-> D-Ribulose  (cytosol)
   Genes: WP_070109091.1

8. Arginine deiminase, EC 3.5.3.6
   L-Arginine + H2O -> L-Citrulline + Ammonium  (cytosol)
   Genes: WP_070110644.1

9. 3,5-cyclic-nucleotide phosphodiesterase
   H2O + Cyclic diguanosine monophosphate -> H+ + 5-Phosphoguanylyl(3->5)guanosine  (cytosol)
   Genes: WP_070109544.1 or WP_070109712.1 or WP_070110394.1 or WP_070110602.1 or WP_070110709.1 or WP_070110907.1 or WP_084027629.1

10. Deoxyribokinase, EC 2.7.1.15
   ATP + Deoxyribose -> 2-Deoxy-D-ribose 5-phosphate + ADP + H+  (cytosol)
   Genes: WP_070111185.1

11. Deoxyribose-phosphate aldolase, EC 4.1.2.4
   2-Deoxy-D-ribose 5-phosphate -> Acetaldehyde + Glyceraldehyde 3-phosphate  (cytosol)
   Genes: WP_070109217.1

12. Aldehyde dehydrogenase (acetaldehyde, NAD), EC 1.2.1.5
   Acetaldehyde + H2O + Nicotinamide adenine dinucleotide -> Acetate + 2 H+ + Nicotinamide adenine dinucleotide - reduced  (cytosol)
   Genes: WP_070109892.1

13. Tagatose-bisphosphate aldolase, EC 4.1.2.40
   D-Tagatose 1,6-biphosphate <-> Dihydroxyacetone phosphate + Glyceraldehyde 3-phosphate  (cytosol)

14. Glycerol-3-phosphate dehydrogenase (NADP), EC 1.1.1.94
   Glycerol 3-phosphate + Nicotinamide adenine dinucleotide phosphate <-> Dihydroxyacetone phosphate + H+ + Nicotinamide adenine dinucleotide phosphate - reduced  (cytosol)
   Genes: WP_070108993.1

15. Phosphopentomutase 2 (deoxyribose), EC 5.4.2.7
   2-Deoxy-D-ribose 1-phosphate <-> 2-Deoxy-D-ribose 5-phosphate  (cytosol)
   Genes: WP_070109189.1

16. Glycerol-3-phosphatase, EC 3.1.3.21
   Glycerol 3-phosphate + H2O -> Glycerol + Phosphate  (cytosol)
   Genes: WP_070109451.1

17. Galactitol-1-phosphate dehydrogenase, EC 1.1.1.251, 1.1.1.
   Galactitol 1-phosphate + Nicotinamide adenine dinucleotide <-> H+ + Nicotinamide adenine dinucleotide - reduced + D-Tagatose 6-phosphate  (cytosol)

18. Phosphofructokinase, EC 2.7.1.56
   ATP + D-Tagatose 6-phosphate -> ADP + H+ + D-Tagatose 1,6-biphosphate  (cytosol)
   Genes: WP_070109286.1

19. 3-hydroxyadipyl-CoA dehydrogenase (NAD+), EC 1.1.1.35
   (3S)-3-Hydroxyadipyl-CoA + Nicotinamide adenine dinucleotide <-> H+ + Nicotinamide adenine dinucleotide - reduced + 3-Oxoadipyl-CoA  (cytosol)

20. Ketoinositol reductase
   Myo-Inositol + Nicotinamide adenine dinucleotide phosphate <-> H+ + Nicotinamide adenine dinucleotide phosphate - reduced + 2-Inosose  (cytosol)
   Genes: WP_070110530.1

21. Lacaldehyde reductase (S-propane-1,2-diol forming), EC 1.1.1.77
   H+ + L-Lactaldehyde + Nicotinamide adenine dinucleotide - reduced <-> (S)-Propane-1,2-diol + Nicotinamide adenine dinucleotide  (cytosol)
   Genes: WP_070109892.1

22. 2-Oxobutanoate formate lyase, EC 2.3.1.54
   2-Oxobutanoate + Coenzyme A -> Formate + Propanoyl-CoA  (cytosol)
   Genes: WP_070111373.1 and WP_070111374.1

23. Pyruvate synthase
   2-Oxobutanoate + Coenzyme A + Ferredoxin (oxidized form 4:2) <-> CO2 + H+ + Propanoyl-CoA + Ferredoxin (reduced form 4:2)  (cytosol)
   Genes: WP_070109593.1 and WP_070109594.1 and WP_070109595.1 and WP_070109596.1

24. 4-methyl-2-oxopentaoate dehydrogenase (ferredoxin)
   4-Methyl-2-oxopentanoate + Coenzyme A + Ferredoxin (oxidized form 4:2) <-> CO2 + H+ + Isovaleryl-CoA + Ferredoxin (reduced form 4:2)  (cytosol)
   Genes: WP_070109593.1 and WP_070109594.1 and WP_070109595.1 and WP_070109596.1

25. 3-methyl-2-oxobutanoate dehydrogenase (ferredoxin)
   3-Methyl-2-oxobutanoate + Coenzyme A + Ferredoxin (oxidized form 4:2) <-> CO2 + H+ + Isobutyryl-CoA + Ferredoxin (reduced form 4:2)  (cytosol)
   Genes: WP_070109593.1 and WP_070109594.1 and WP_070109595.1 and WP_070109596.1

26. 3-methyl-2-oxopentanoate dehydrogenase (ferredoxin)
   (S)-3-Methyl-2-oxopentanoate + Coenzyme A + Ferredoxin (oxidized form 4:2) <-> CO2 + H+ + 2-Methylbutanoyl-CoA + Ferredoxin (reduced form 4:2)  (cytosol)
   Genes: WP_070109593.1 and WP_070109594.1 and WP_070109595.1 and WP_070109596.1

27. 3-oxoacid CoA-transferase (Succinyl-CoA: 3-methylbutanoate)
   Succinyl-CoA + 3-Methylbutanoic acid <-> Succinate + Isovaleryl-CoA  (cytosol)
   Genes: WP_070109996.1

28. Phosphate acetyltransferase, EC 2.3.1.8
   Phosphate + Propanoyl-CoA -> Coenzyme A + Propanoyl phosphate  (cytosol)

29. Propionate kinase, EC 2.7.2.15
   ADP + Propanoyl phosphate <-> ATP + Propionate (n-C3:0)  (cytosol)
   Genes: WP_070109025.1

30. Phosphoglycolate phosphatase, EC 3.1.3.18
   2-Phosphoglycolate + H2O -> Glycolate + Phosphate  (cytosol)
   Genes: WP_070109732.1 or WP_070109873.1 or WP_070110407.1

31. Phosphoglucomutase, EC 5.4.2.5
   D-Glucose 1-phosphate <-> D-Glucose 6-phosphate  (cytosol)
   Genes: WP_070111067.1

32. Phosphomannomutase, EC 5.4.2.8
   D-Mannose 1-phosphate <-> D-Mannose 6-phosphate  (cytosol)
   Genes: WP_070110524.1

33. Mannose-6-phosphate isomerase, EC 5.3.1.8
   D-Mannose 6-phosphate <-> D-Fructose 6-phosphate  (cytosol)
   Genes: WP_070110169.1 or WP_070111338.1

34. D-fructose 6-phosphate phosphatase
   D-Fructose 6-phosphate + H2O -> D-Fructose + Phosphate  (cytosol)
   Genes: WP_070109451.1

35. Hexokinase (D-fructose:ATP), EC 2.7.1.4
   ATP + D-Fructose -> ADP + D-Fructose 6-phosphate + H+  (cytosol)

36. Mannose 6-phosphate phosphatase
   H2O + D-Mannose 6-phosphate -> D-Mannose + Phosphate  (cytosol)
   Genes: WP_070109451.1

37. Hexokinase (D-mannose:ATP), EC 2.7.1.7
   ATP + D-Mannose -> ADP + H+ + D-Mannose 6-phosphate  (cytosol)

38. Phosphopentomutase, EC 5.4.2, 5.4.2.2, 5.4.2.7
   Alpha-D-Ribose 1-phosphate <-> Alpha-D-Ribose 5-phosphate  (cytosol)
   Genes: WP_070109189.1

39. Ribose 5-phosphate phosphatase
   H2O + Alpha-D-Ribose 5-phosphate -> Phosphate + D-Ribose  (cytosol)
   Genes: WP_070109451.1

40. Ribokinase, EC 2.7.1.15
   ATP + D-Ribose -> ADP + H+ + Alpha-D-Ribose 5-phosphate  (cytosol)
   Genes: WP_070111185.1

41. UDPglucose 4-epimerase, EC 5.1.3.2
   UDPglucose <-> UDPgalactose  (cytosol)
   Genes: WP_070110527.1